Sulfur metabolism in Endozoicomonas numazuensis DSM 25634
Subsystem of EMBL GEMs Endozoicomonas numazuensis DSM 25634, a genome-scale metabolic model of Endozoicomonas numazuensis DSM 25634. It holds 3 reactions and 1 gene.
The model file names no subsystems; reactions are grouped by the subsystem or pathway that their identifiers have in BiGG, VMH, KEGG or MetaCyc, so a group may be only a fragment of its pathway.

1. Aminoacetaldehyde oxidation
   Aminoacetaldehyde + H2O + NAD+ => Glycine + 2 H+ + NADH  (cytosol)
   Genes: WP_034832488.1

2. Thiosulfate Reductase, EC 2.8.1.3
   2 Reduced glutathione + Thiosulfate <=> Oxidized glutathione + Hydrogen sulfide + Sulfite  (cytosol)

3. Sulfite reductase (NADPH2), EC 1.8.1.2
   5 H+ + 3 NADPH + Sulfite => 3 H2O + Hydrogen sulfide + 3 NADP+  (cytosol)